Starch and sucrose metabolism - Trametes versicolor
KEGG pathway tvs00500
Organism: Trametes versicolor (Eukaryotes > Fungi > Basidiomycetes > Agaricomycetes)
Genes are placed on KEGG's reference pathway by orthology. The organism may not use every step.
Class: Metabolism > Carbohydrate metabolism

Glycogen biosynthesis, glucose-1P => glycogen/starch (module M00854, complete in this genome)
1) D-Glucose 1-phosphate => UDP-glucose. UTP + D-Glucose 1-phosphate <=> Diphosphate + UDP-glucose (R00289, EC 2.7.7.9). Catalysed by UTP--glucose-1-phosphate uridylyltransferase: TRAVEDRAFT_26433, TRAVEDRAFT_43337.
2) UDP-glucose => Amylose. UDP-glucose + Amylose <=> UDP + Amylose (R00292, EC 2.4.1.11). Catalysed by glycogen synthase: TRAVEDRAFT_155607, TRAVEDRAFT_33770; glycogenin: TRAVEDRAFT_68143.
3) From the substrate of step 1: D-Glucose 1-phosphate => ADP-glucose. Reaction R00948. No gene is listed for this step.
4) ADP-glucose => Amylose. Reaction R02421. No gene is listed for this step.
5) Amylose <=> Starch (R02110, EC 2.4.1.18). Catalysed by 1,4-alpha-glucan branching enzyme: TRAVEDRAFT_26884.

Glycogen degradation, glycogen => glucose-6P (module M00855, complete in this genome)
1) Starch => D-Glucose 1-phosphate. Starch + Orthophosphate <=> Amylose + D-Glucose 1-phosphate (R02111, EC 2.4.1.1). Catalysed by glycogen phosphorylase: TRAVEDRAFT_59694; glycogen debranching enzyme: TRAVEDRAFT_72126.
2) D-Glucose 1-phosphate <=> D-Glucose 6-phosphate (R08639, EC 5.4.2.2). Catalysed by phosphoglucomutase: TRAVEDRAFT_157183.

Further reactions
- D-Glucose => D-Glucose 6-phosphate. ATP + D-Glucose <=> ADP + D-Glucose 6-phosphate (R00299, EC 2.7.1.1). Catalysed by hexokinase: TRAVEDRAFT_116044, TRAVEDRAFT_156755.
- alpha,alpha-Trehalose => D-Glucose. alpha,alpha-Trehalose + H2O <=> 2 D-Glucose (R00010, EC 3.2.1.28). Catalysed by alpha,alpha-trehalase: TRAVEDRAFT_150302, TRAVEDRAFT_175557.
- D-Glucose 6-phosphate <=> D-Fructose 6-phosphate (R00771, EC 5.3.1.9). Catalysed by glucose-6-phosphate isomerase: TRAVEDRAFT_171831.
- UDP-glucose + D-Glucose 6-phosphate => alpha,alpha'-Trehalose 6-phosphate. UDP-glucose + alpha-D-Glucose 6-phosphate <=> UDP + alpha,alpha'-Trehalose 6-phosphate (R02737, EC 2.4.1.15). Catalysed by trehalose 6-phosphate synthase: TRAVEDRAFT_169188; trehalose 6-phosphate synthase/phosphatase: TRAVEDRAFT_153104.
- alpha,alpha'-Trehalose 6-phosphate => alpha,alpha-Trehalose. alpha,alpha'-Trehalose 6-phosphate + H2O <=> alpha,alpha-Trehalose + Orthophosphate (R02778, EC 3.1.3.12). Catalysed by trehalose 6-phosphate synthase/phosphatase: TRAVEDRAFT_153104.
- Cellulose => Cellobiose. Cellulose + H2O <=> Cellulose + Cellobiose (R02886, EC 3.2.1.91). Catalysed by cellulose 1,4-beta-cellobiosidase: TRAVEDRAFT_110790, TRAVEDRAFT_112163, TRAVEDRAFT_124366, TRAVEDRAFT_125941; cellulose 1,4-beta-cellobiosidase: TRAVEDRAFT_63826.
- Cellobiose => D-Glucose. Cellobiose + H2O <=> 2 D-Glucose (R00306, EC 3.2.1.21). Catalysed by beta-glucosidase: TRAVEDRAFT_136252; beta-glucosidase: TRAVEDRAFT_146818, TRAVEDRAFT_55634, TRAVEDRAFT_57362, TRAVEDRAFT_68557, TRAVEDRAFT_71035.
- Cellulose => Cellodextrin. Cellulose + H2O <=> Cellulose + Cellodextrin (R11307, EC 3.2.1.4). Catalysed by endoglucanase: TRAVEDRAFT_115248, TRAVEDRAFT_150608, TRAVEDRAFT_151848, TRAVEDRAFT_55231.
- Cellodextrin => Cellobiose + D-Glucose. Cellodextrin + (n-2) H2O <=> (n-2) D-Glucose + Cellobiose (R02887, EC 3.2.1.21). Catalysed by beta-glucosidase: TRAVEDRAFT_136252; beta-glucosidase: TRAVEDRAFT_146818, TRAVEDRAFT_55634, TRAVEDRAFT_57362, TRAVEDRAFT_68557, TRAVEDRAFT_71035.
- Cellodextrin <=> Cellobiose (R11308, EC 3.2.1.4, 3.2.1.91). Catalysed by endoglucanase: TRAVEDRAFT_115248, TRAVEDRAFT_150608, TRAVEDRAFT_151848, TRAVEDRAFT_55231; cellulose 1,4-beta-cellobiosidase: TRAVEDRAFT_110790, TRAVEDRAFT_112163, TRAVEDRAFT_124366, TRAVEDRAFT_125941; cellulose 1,4-beta-cellobiosidase: TRAVEDRAFT_63826.
- Starch => D-Glucose. Starch + H2O <=> D-Glucose + Starch (R01790, EC 3.2.1.3). Catalysed by glucoamylase: TRAVEDRAFT_28580, TRAVEDRAFT_37357, TRAVEDRAFT_54963.
- Starch <=> Dextrin + Maltose (R02112, EC 3.2.1.1). Catalysed by alpha-amylase: TRAVEDRAFT_28155, TRAVEDRAFT_29591, TRAVEDRAFT_30260.
- Maltose => D-Glucose. Maltose + H2O <=> 2 D-Glucose (R00028, EC 3.2.1.20). Catalysed by alpha-glucosidase: TRAVEDRAFT_110860, TRAVEDRAFT_140830, TRAVEDRAFT_58033.
- Dextrin => D-Glucose. Dextrin + H2O <=> D-Glucose + Dextrin (R01791, EC 3.2.1.3). Catalysed by glucoamylase: TRAVEDRAFT_28580, TRAVEDRAFT_37357, TRAVEDRAFT_54963.
- Maltodextrin => Maltose. Maltodextrin + H2O <=> Maltose (R11262, EC 3.2.1.1). Catalysed by alpha-amylase: TRAVEDRAFT_28155, TRAVEDRAFT_29591, TRAVEDRAFT_30260.
- Sucrose => D-Glucose + D-Fructose. Sucrose + H2O <=> D-Fructose + D-Glucose (R00801, EC 3.2.1.20, 3.2.1.26). Catalysed by alpha-glucosidase: TRAVEDRAFT_110860, TRAVEDRAFT_140830, TRAVEDRAFT_58033; beta-fructofuranosidase: TRAVEDRAFT_141481, TRAVEDRAFT_149280.
- D-Fructose => D-Fructose 6-phosphate. ATP + D-Fructose <=> ADP + D-Fructose 6-phosphate (R00760, EC 2.7.1.1). Catalysed by hexokinase: TRAVEDRAFT_116044, TRAVEDRAFT_156755.
- Sucrose 6-phosphate => D-Fructose + D-Glucose 6-phosphate. Sucrose 6-phosphate + H2O <=> D-Fructose + D-Glucose 6-phosphate (R03921, EC 3.2.1.26). Catalysed by beta-fructofuranosidase: TRAVEDRAFT_141481, TRAVEDRAFT_149280.
- UDP-glucose => 1,3-beta-D-Glucan. UDP-glucose + 1,3-beta-D-Glucan <=> UDP + 1,3-beta-D-Glucan (R03118, EC 2.4.1.34). Catalysed by 1,3-beta-glucan synthase: TRAVEDRAFT_118985, TRAVEDRAFT_31446.
- 1,3-beta-D-Glucan => D-Glucose. 1,3-beta-D-Glucan + H2O <=> D-Glucose + 1,3-beta-D-Glucan (R00308, EC 3.2.1.58). Catalysed by glucan 1,3-beta-glucosidase: TRAVEDRAFT_109292, TRAVEDRAFT_118676, TRAVEDRAFT_120979, TRAVEDRAFT_130762, TRAVEDRAFT_141853, TRAVEDRAFT_164154, TRAVEDRAFT_169477, TRAVEDRAFT_172368, TRAVEDRAFT_173244, TRAVEDRAFT_25402, TRAVEDRAFT_34683, TRAVEDRAFT_35803.
- beta-D-Glucoside => D-Glucose. beta-D-Glucoside + H2O <=> D-Glucose + ROH (R03527, EC 3.2.1.21). Catalysed by beta-glucosidase: TRAVEDRAFT_136252; beta-glucosidase: TRAVEDRAFT_146818, TRAVEDRAFT_55634, TRAVEDRAFT_57362, TRAVEDRAFT_68557, TRAVEDRAFT_71035.

Other genes on the map
- TRAVEDRAFT_151338: trehalose 6-phosphate synthase complex regulatory subunit [K22337]

Compounds on the reference map, across all species
UDP-glucose; D-Glucose; D-Fructose 6-phosphate; Sucrose; D-Glucose 6-phosphate; D-Fructose; D-Glucose 1-phosphate; Cellobiose; Maltose; Isomaltose; Starch; Dextran; GDP-glucose; ADP-glucose; CDP-glucose; beta-D-Glucose 1-phosphate; alpha,alpha'-Trehalose 6-phosphate; Amylose; Dextrin; Cellulose; beta-D-Glucoside; 1,3-beta-D-Glucan; Cyclomaltodextrin; alpha,alpha-Trehalose; alpha-D-Glucose 1,6-bisphosphate; Levanbiose; Cellodextrin; Maltodextrin; Sucrose 6'-phosphate; Maltose 6'-phosphate; (2,1-beta-D-Fructosyl)n; 6-Phospho-beta-D-glucosyl-(1,4)-D-glucose; 3-Ketosucrose; Levan; 1-alpha-D-[(1->4)-alpha-D-Glucosyl](n-1)-alpha-D-glucopyranoside; Sucrose 6-phosphate; alpha-Maltose 1-phosphate

Modules complete in this genome
- Glycogen degradation, glycogen => glucose-6P (M00855)
- Glycogen biosynthesis, glucose-1P => glycogen/starch (M00854)

Related pathways
- Glycolysis / Gluconeogenesis; Amino sugar and nucleotide sugar metabolism
